Organism: Mus musculus (translated from human by orthology)

Regulation collected from pathway and interaction resources:
- Cdc42bpa activates [this gene product] [ACSN, HPRD, PhosphoPoint, PhosphoSite, REACH, RLIMS-P, SIGNOR, SPIKE, iPTMnet, phosphoELM; PMID 10461188, 10559936, 10613909, 11340065, 11413130, 11950587, 11018042, 11171090]
- Rock1 (Rho-associated protein kinase 1) activates [this gene product] [HINT, HPRD, HPRD-phos, Kinexus, PhosphoPoint, PhosphoSite, REACH, SIGNOR, SPIKE, Sparser, Wang, dbPTM, iPTMnet, phosphoELM; PMID 10436159, 23082153, 11018042, 11340065, 11171090, 23601011, 10652353]
- Rock2 activates [this gene product] [PhosphoPoint, PhosphoSite, REACH, Sparser, Wang, iPTMnet, phosphoELM; PMID 11018042, 11171090, 11340065, 23601011]
- Prkcd (Protein kinase C delta type) inhibits [this gene product] [Kinexus, PhosphoNetworks, PhosphoSite, SIGNOR, iPTMnet, phosphoELM; PMID 15923181, 16820362, 22492986]
- Hipk3 (Homeodomain-interacting protein kinase 3) acts on [this gene product] [HPRD, PhosphoPoint, SPIKE; PMID 15231748]
- Signalling regulators without a cited paper, each acts on [this gene product]: Aurka [PhosphoSite, iPTMnet]
- Signalling regulators without a cited paper, each activates [this gene product]: Cdc42, Pak1, Pak2, Pak3, Pak4, Pak5, Pak6, Tgfb1 [Wang]
- Phosphorylation at Ser262 by Prkcd [KEA, PhosphoNetworks, PhosphoSite, phosphoELM; PMID 15923181]
- Phosphorylation at Ser283 by Prkcd [KEA, PhosphoSite, SIGNOR, phosphoELM; PMID 15923181, 16820362]; Aurka [PhosphoSite]
- Phosphorylation at Thr484 by Cdc42bpa [KEA, PhosphoSite, phosphoELM; PMID 11018042, 11171090, 11340065]; Rock1 [KEA, PhosphoSite, phosphoELM; PMID 11018042, 11171090, 11340065]; Rock2 [KEA, PhosphoSite, phosphoELM; PMID 11018042, 11171090, 11340065]
- Phosphorylation at Thr494 by Aurka [PhosphoSite]
- Phosphorylation at Thr505 by Rock1 [HPRD, KEA, PhosphoSite, REACH, SIGNOR, Sparser, dbPTM; PMID 11018042, 11340065, 11171090, 23082153, 23601011]; Rock2 [KEA, PhosphoSite, REACH, Sparser; PMID 11018042, 11171090, 11340065, 23601011]; Cdc42bpa [HPRD, KEA, REACH, RLIMS-P, SIGNOR, phosphoELM; PMID 11018042, 11171090, 11340065]; Cdc42bpa [SIGNOR; PMID 11340065]; Aurka [PhosphoSite]
- Phosphorylation at Thr526 by Rock1 [HPRD, KEA, SIGNOR; PMID 11018042, 11340065]; Cdc42bpa [HPRD, KEA; PMID 11340065]
- Binding partners, no direction known: Cdc37 [HINT, IntAct; PMID 32707033, 35271311, 25036637]; Hsp90ab1 [HINT, IntAct, Lit-BM-17; PMID 32707033, 22939624]

Target: Limk2
Identifier: O54785
Protein name: LIM domain kinase 2